Virion - Herpesvirus - Moschus berezovskii (Chinese forest musk deer)
KEGG pathway mbez03266
Organism: Moschus berezovskii (Chinese forest musk deer) (Eukaryotes > Animals > Mammals > Artiodactyla)
Genes are placed on KEGG's reference pathway by orthology. The organism may not use every step.
Class: Genetic Information Processing > Information processing in viruses

Genes:
- IDE (129555541): insulin-degrading enzyme isoform X1 [K01408; EC 3.4.24.56]
- NECTIN1 (129554437): nectin-1 [K06081]
- ITGA5 (129535852): integrin alpha-5 [K06484]
- ITGB3 (129544525): LOW QUALITY PROTEIN: integrin beta-3 [K06493]
- NECTIN2 (129546684): nectin-2 isoform X1 [K06531]
- IGF2R (129560720): cation-independent mannose-6-phosphate receptor [K06564]
- 129545152: paired immunoglobulin-like type 2 receptor alpha [K15411]
- PILRA (129545690): paired immunoglobulin-like type 2 receptor alpha isoform X1 [K15411]
